# Nonribosomal peptide structures - Erythrobacter sp. THAF29
KEGG pathway erf01054
Organism: Erythrobacter sp. THAF29 (Prokaryotes > Bacteria > Alphaproteobacteria > Erythrobacter)
Genes are placed on KEGG's reference pathway by orthology. The organism may not use every step.
Class: Metabolism > Metabolism of terpenoids and polyketides

Genes
racX (FIU90_06445): putative amino-acid racemase [K01779; EC 5.1.1.13]
